RNA processing > mRNA silencing > miRNA pathway > DCL1-HYL1 miRNA biogenesis complex > component HYL1
Ceratophyllum demersum, MapMan bin assignment (PLAZA 5.0)

Identifier: 16.9.2.1.2
Parent bin: RNA processing > mRNA silencing > miRNA pathway > DCL1-HYL1 miRNA biogenesis complex

Genes assigned to this bin (1):
- CDE02G1665
